Organism: Danio rerio

Ligands in cell-cell communication lists:
- nrxn1a (Neurexin-1a): listed by ConnectomeDB2025; inferred from the human pair; PMID 20519524

Receptor: lrrtm1